AGORA2 Collinsella intestinalis DSM 13280: genome-scale metabolic model of Collinsella intestinalis DSM 13280 (version 2.01)
AGORA2 reconstructs the metabolism of human-associated microbes: drafts from KBase/ModelSEED refined with the DEMETER pipeline (Heinken et al. 2023, PMID 36658342).

The model has 738 reactions, 720 metabolites and 454 genes. Metabolites by compartment: cytosol 626, extracellular space 94.

Subsystems (reactions, genes):
- Glycerophospholipid metabolism: 115, 10
- Exchange/demand reaction: 102, 104
- Transport, extracellular: 96, 77
- Cell wall biosynthesis: 56, 25
- Nucleotide interconversion: 52, 25
- Fatty acid synthesis: 26, 1
- Glycolysis/gluconeogenesis: 26, 20
- Folate metabolism: 20, 15
- Peptide metabolism: 18, 3
- Pyruvate metabolism: 16, 14
- NAD metabolism: 14, 13
- Terpenoid backbone biosynthesis: 13, 9
- Pentose phosphate pathway: 13, 11
- Starch and sucrose metabolism: 11, 7
- Glycine, serine, alanine, and threonine metabolism: 11, 9
- Phenylalanine metabolism: 11, 10
- Purine synthesis: 10, 9
- Aminosugar metabolism: 10, 10
- Methionine and cysteine metabolism: 10, 8
- Pyrimidine synthesis: 9, 13
- Purine catabolism: 8, 6
- CoA synthesis: 8, 5
- Arginine and proline metabolism: 7, 7
- Alanine and aspartate metabolism: 6, 7
- Pyrimidine catabolism: 6, 5
- Galactose metabolism: 6, 5
- Vitamin B6 metabolism: 5, 4
- Glutamate metabolism: 5, 5
- Reactions with no subsystem: 5, 7
- Nucleotide salvage pathway: 4, 4
- Cholesterol metabolism: 3, 2
- Fructose and mannose metabolism: 3, 2
- Vitamin B2 metabolism: 3, 2
- Citric acid cycle: 3, 3
- Propanoate metabolism: 3, 4
- Bile acid metabolism: 2, 1
- Nucleotide sugar metabolism: 2, 2
- Urea cycle: 2, 1
- Unassigned: 2, 4
- Thiamine metabolism: 2, 3
- Aminobenzoate degradation: 1, 1
- Fatty acid oxidation: 1, 1
- Glutathione metabolism: 1, 3
- Drug metabolism: 1, 1
- Lysine metabolism: 1, 1
- tRNA Charging: 1, 1
- Tetrahydrobiopterin metabolism: 1, 1
- Glyoxylate and dicarboxylate metabolism: 1, 2
- Oxidative phosphorylation: 1, 1
- Pentose and glucuronate interconversions: 1, 1
- Lipopolysaccharide biosynthesis: 1, 1
- ROS detoxification: 1, 1
- Sulfur metabolism: 1, 1
- Tyrosine metabolism: 1, 1

Biomass reaction biomass525: 0.0078094 acyl carrier protein + 0.092476 Peptidoglycan polymer (n subunits) + 0.50006 L-alanine + 0.0078094 S-Adenosyl-L-methionine + 0.28827 L-arginine + 0.23468 L-asparagine + 0.23468 L-aspartate + 40.1701 ATP + 0.0078094 calcium(2+) + 0.0078094 Chloride + 0.0078094 Coenzyme A + 0.0078094 Co2+ + 0.12988 CTP + 0.0078094 Cu2+ + 0.08898 L-cysteine + 0.011747 dATP + 0.011747 dCTP + 0.011747 dGTP + DNA replication + 0.011747 dTTP + 0.0078094 Flavin adenine dinucleotide oxidized + 0.0078094 Fe2+ + 0.0078094 Fe3+ + 0.25601 L-glutamine + 0.25601 L-glutamate + 0.5958 Glycine + 0.001806 glycerol teichoic acid (n=45), linked, unsubstituted + 0.001806 glycerol teichoic acid (n=45), linked, D-ala substituted + 0.001806 glycerol teichoic acid (n=45), linked, glucose substituted + 0.2091 GTP + 34.7965 Water + 0.092623 L-histidine + 0.28255 L-isoleucine + 0.0078094 potassium + 0.43866 L-leucine + 0.33355 L-lysine + 0.14934 L-methionine + 0.0078094 magnesium + 0.0078094 Mn2+ + 0.0078094 Nicotinamide adenine dinucleotide + 0.0078094 Nicotinamide adenine dinucleotide phosphate + 0.18056 L-phenylalanine + 0.21543 L-proline + Protein biosynthesis + 0.0078094 Pyridoxal 5-phosphate + 0.0078094 Riboflavin + RNA transcription + 0.2097 L-serine + 0.0078094 sulfate + 0.001885 minor teichoic acid (acetylgalactosamine glucose phosphate, n=30) + 0.24665 L-threonine + 0.055157 L-tryptophan + 0.13425 L-tyrosine + 0.092476 Undecaprenyl diphosphate + 0.14027 UTP + 0.4116 L-valine + 0.0078094 Zinc => 0.092476 Peptidoglycan polymer (n-1 subunits) + 40 ADP + 0.0078094 apoprotein + Produced biomass + 40 proton + 39.9922 hydrogenphosphate + 0.6024 Diphosphate